DTDP-L-rhamnose biosynthesis in Kosakonia arachidis

Class: Carbohydrate biosynthesis. Proteins placed by automatic annotation (unreviewed entries).

Member: dTDP-4-dehydrorhamnose 3,5-epimerase (EC 5.1.3.13). Genes: SAMN05192562_104265 (A0A1I7D126)
  dTDP-4-dehydro-6-deoxy-alpha-D-glucose = dTDP-4-dehydro-beta-L-rhamnose [RHEA:16969]
Member: dTDP-4-dehydrorhamnose reductase (EC 1.1.1.133). Genes: SAMN05192562_104263 (A0A1I7D170)
  dTDP-beta-L-rhamnose + NADP(+) = dTDP-4-dehydro-beta-L-rhamnose + NADPH + H(+) [RHEA:21796]
